Xylene degradation - Mycobacterium antarcticum
KEGG pathway myq00622
Organism: Mycobacterium antarcticum (Prokaryotes > Bacteria > Actinomycetota > Mycolicibacterium)
Projected from a reference pathway through KEGG orthologs, so not all of it need apply to this organism.
Only part of this genome's gene assignments is listed here.
Class: Metabolism > Xenobiotics biodegradation and metabolism

## Reactions
  4-Hydroxy-2-oxopentanoate => Pyruvate + Acetaldehyde. Acetaldehyde + Pyruvate <=> 4-Hydroxy-2-oxopentanoate (R00750, EC 4.1.3.39). Catalysed by 4-hydroxy 2-oxovalerate aldolase: bphI-2 (TUM20985_06950).
  Acetaldehyde <=> Acetyl-CoA. Acetaldehyde + CoA + NAD+ <=> Acetyl-CoA + NADH + H+ (R00228, EC 1.2.1.10). Catalysed by acetaldehyde dehydrogenase: mhpF (TUM20985_06940).
